Fluorobenzoate degradation - Paralcaligenes sp. KSB-10
KEGG pathway park00364
Organism: Paralcaligenes sp. KSB-10 (Prokaryotes > Bacteria > Betaproteobacteria > Paralcaligenes)
The steps and any description are KEGG's general ones. This genome's genes are matched to them by orthology.
Class: Metabolism > Xenobiotics biodegradation and metabolism

Reactions
* 2-Bromomaleylacetate => 2-Maleylacetate. 2-Bromomaleylacetate + NADH + H+ <=> 2-Maleylacetate + NAD+ + Bromide (R07781, EC 1.3.1.32). Catalysed by maleylacetate reductase: LSG25_17885.
* 2-Fluorobenzoate => 2-Fluorocyclohexadiene-cis,cis-1,2-diol-1-carboxylate. 2-Fluorobenzoate + NADH + H+ + Oxygen <=> 2-Fluorocyclohexadiene-cis,cis-1,2-diol-1-carboxylate + NAD+ (R08100, EC 1.14.12.10). Catalysed by benzoate/toluate 1,2-dioxygenase reductase component: LSG25_11405.
* 2-Fluorobenzoate => 6-Fluorocyclohexadiene-cis,cis-1,2-diol-1-carboxylate. 2-Fluorobenzoate + NADH + H+ + Oxygen <=> 6-Fluorocyclohexadiene-cis,cis-1,2-diol-1-carboxylate + NAD+ (R08101, EC 1.14.12.10). Catalysed by benzoate/toluate 1,2-dioxygenase reductase component: LSG25_11405.
* 5-Fluoromuconolactone => 2-Maleylacetate. 5-Fluoromuconolactone + H2O <=> 2-Maleylacetate + Hydrofluoric acid (R08120, EC 3.1.1.45). Catalysed by carboxymethylenebutenolidase: LSG25_08745, LSG25_02805.
* 3-Fluoro-cis,cis-muconate <=> 4-Fluoromuconolactone (R08116, EC 5.5.1.1). Catalysed by muconate cycloisomerase: LSG25_16800.
* 4-Fluoromuconolactone => 2-Maleylacetate. 4-Fluoromuconolactone + H2O <=> 2-Maleylacetate + Hydrofluoric acid (R08121, EC 3.1.1.45). Catalysed by carboxymethylenebutenolidase: LSG25_08745, LSG25_02805.
* 3-Fluorobenzoate => 3-Fluorocyclohexadiene-cis,cis-1,2-diol-1-carboxylate. 3-Fluorobenzoate + NADH + Oxygen + H+ <=> 3-Fluorocyclohexadiene-cis,cis-1,2-diol-1-carboxylate + NAD+ (R08108, EC 1.14.12.10). Catalysed by benzoate/toluate 1,2-dioxygenase reductase component: LSG25_11405.
* 3-Fluorobenzoate => 5-Fluorocyclohexadiene-cis,cis-1,2-diol-1-carboxylate. 3-Fluorobenzoate + NADH + H+ + Oxygen <=> 5-Fluorocyclohexadiene-cis,cis-1,2-diol-1-carboxylate + NAD+ (R08109, EC 1.14.12.10). Catalysed by benzoate/toluate 1,2-dioxygenase reductase component: LSG25_11405.
* 4-Fluorobenzoate => 4-Fluorocyclohexadiene-cis,cis-1,2-diol-1-carboxylate. 4-Fluorobenzoate + NADH + H+ + Oxygen <=> 4-Fluorocyclohexadiene-cis,cis-1,2-diol-1-carboxylate + NAD+ (R08110, EC 1.14.12.10). Catalysed by benzoate/toluate 1,2-dioxygenase reductase component: LSG25_11405.
